L-phenylalanine degradation V

Organism: Zea mays M37W
Source: MaizeGDB_E2P2_M37W E2P2 pathway table (computationally predicted pathway/genome database)

Identifier: PWY-7158
Pathway class: L-phenylalanine Degradation
Evidence in the reference record: computational, experimental
References: PMID 20959559

Summary (from the reference record of this pathway):
Phenylalanine hydroxylase (PAH) catalyzes the degradation of phenylalanine to tyrosine. The enzyme was reported in human, animal and some microbes. Deficiency of PAH in human is related to the metabolic disorder phenylketonuria. It is only very recent, through a phylogenetic and biochemical study, PAH was shown to present in nonflowering plants [PMID 20959559]. Still, there is no evidence for its presence in flowering plants [PMID 20959559, 18245455]. The cofactor for human PAH is tetrahydrobiopterin [PMID 10727395] which however does not exist in plants. In vitro assay of recombinant PAH from chlamydomonas or moss showed highest enzyme activity with 10-formyltetrahydrofolate. Thus 10-formyltetrahydrofolate is very likely to be the in vivo cofactor in plants [PMID 20959559]. PAH reaction converts the cofactor 10-formyltetrahydrofolate to 10-formyltetrahydrofolate-4a-carbinolamine which needs to be recycled back to 10-formyltetrahydrofolate. Similar to the human pathway (see L-phenylalanine degradation I (aerobic)), the cofactor regeneration in plants needs pterin-4a-carbinolamine dehydratase (PCD) and q-dihydropterin reductase (qDHPR). Plant PCD has been identified [18245455], but qDHPR remains to be unknown in plants. The qDHPR reaction seems unlikely to be mediated by dihydrofolate reductase (DHFR, EC 1.5.1.3) because PAH and PCD are both plastidial yet DHFR is in mitochondria [PMID 21275646].

Steps:
1. 4a-hydroxy-N10-formyltetrahydrofolate => an N10-formyl-7,8-dihydrofolate + H2O (EC 4.2.1.96; RXN-13908)
   enzyme: 4a-hydroxytetrahydrobiopterin dehydratase, encoded by Zm00032ab065710, Zm00032ab162130
   follows step 3
2. an N10-formyl-7,8-dihydrofolate + NADH + H+ => an N10-formyltetrahydrofolate + NAD+ (EC 1.5.1.34; RXN-13909)
   no enzyme is linked to this step in the database
3. L-phenylalanine + an N10-formyltetrahydrofolate + dioxygen => 4a-hydroxy-N10-formyltetrahydrofolate + L-tyrosine (EC 1.14.16.1; RXN-13907)
   no enzyme is linked to this step in the database

Genes (2): Zm00032ab065710, Zm00032ab162130
